L-glutamate biosynthesis II

Organism: Zea mays CML103
Source: MaizeGDB_E2P2_CML103 E2P2 pathway table (computationally predicted pathway/genome database)

Identifier: GLUTAMATE-SYN2-PWY
Pathway class: L-glutamate Biosynthesis
Evidence in the reference record: computational

Summary (from the reference record of this pathway):
Summary from MetaCyc: Glutamate is biosynthesized in the mitochondrion from the tricarboxylic acid (TCA) cycle intermediate α-ketoglutarate. As shown in this pathway, glutamate dehydrogenase NAD(P)+ produces glutamate by reductive amination of α-ketoglutarate with ammonia. Glutamate is a precursor of proline, ornithine, arginine and glutamine. Other reactions of glutamate biosynthesis are also found. In bacteria, glutamate dehydrogenase and glutamate synthase are both involved in ammonia assimilation. Glutamate synthase (NADPH) (see pathway glutamate biosynthesis I) is widespread in bacteria and is utilized at low concentrations of ammonia. Glutamate dehydrogenase (NADP+) (see pathway glutamate biosynthesis III) does not appear to operate when ammonia is scarce. In fungi and plants, glutamate synthase (NADH) is also involved in ammonia assimilation (see pathway glutamate biosynthesis IV). Plants and cyanobacteria [PMID 10898944] can use a ferredoxin-dependent glutamate synthase (see pathway glutamate biosynthesis V).

Steps:
1. NAD(P)H + 2-oxoglutarate + ammonium + H+ <=> NAD(P)+ + H2O + L-glutamate (EC 1.4.1.3; GLUTAMATE-DEHYDROGENASE-NADP+-RXN)
   enzyme: glutamate dehydrogenase [NAD(P)(+)], encoded by Zm00021ab060970, Zm00021ab435520

Genes (2): Zm00021ab060970, Zm00021ab435520
